A KEGG organism pathway
Organism: Pseudonocardia alni (Prokaryotes > Bacteria > Actinomycetota > Pseudonocardia)
Derived from the reference map by orthology, which does not show that the pathway is active here.
Only part of this genome's gene assignments is listed here.

## Interactions and regulation (reference wiring, genes placed by orthology)
Key: -> activation, -| inhibition, => induced expression, =| repressed expression, --- binding, -+- dissociation, ..> indirect effect, -/- lost interaction, ... state change.
pfkB is linked to beta-D-Fructose 1,6-bisphosphate (relation type not given)

## Genes
pfkB (PaSha_12200): 1-phosphofructokinase [K00882; EC 2.7.1.56]
PaSha_12195: PTS sugar transporter subunit IIA [K02768; EC 2.7.1.202]

The pathway described above: Phosphotransferase system (PTS) - Pseudonocardia alni
KEGG pathway palq02060
Class: Environmental Information Processing > Membrane transport
